Organism: Cryptococcus wingfieldii CBS 7118. Proteins placed by automatic annotation (unreviewed entries).

Sub-pathway: sirohydrochlorin from precorrin-2
Step 1 of 1: precorrin-2 dehydrogenase (EC 1.3.1.76). Genes: L198_01382 (A0A1E3JZ70)
  precorrin-2 + NAD(+) = sirohydrochlorin + NADH + 2 H(+) [RHEA:15613]

Pathway: siroheme biosynthesis (porphyrin-containing compound metabolism) in Cryptococcus wingfieldii CBS 7118.
